Organism: Hypsizygus marmoreus. Proteins placed by automatic annotation (unreviewed entries).

Sub-pathway: AMP from IMP
Step 1 of 2: adenylosuccinate synthase (EC 6.3.4.4). Genes: Hypma_009737 (A0A369JNY4)
  IMP + L-aspartate + GTP = N(6)-(1,2-dicarboxyethyl)-AMP + GDP + phosphate + 2 H(+) [RHEA:15753]
Step 2 of 2: adenylosuccinate lyase (EC 4.3.2.2). Genes: ADE13 (Hypma_001098, A0A369J8W6)
  N(6)-(1,2-dicarboxyethyl)-AMP = fumarate + AMP [RHEA:16853]
  (2S)-2-[5-amino-1-(5-phospho-beta-D-ribosyl)imidazole-4-carboxamido]succinate = 5-amino-1-(5-phospho-beta-D-ribosyl)imidazole-4-carboxamide + fumarate [RHEA:23920]

Pathway: AMP biosynthesis via de novo pathway (purine metabolism) in Hypsizygus marmoreus.
